Alginate biosynthesis in Rheinheimera pacifica

Class: Glycan biosynthesis. Proteins placed by automatic annotation (unreviewed entries).

Other members. Genes: SAMN05660691_01011 (A0A1H6KFV0)
